Organism: Swaminathania salitolerans. Proteins placed by automatic annotation (unreviewed entries).

Sub-pathway: UDP-N-acetyl-alpha-D-glucosamine from N-acetyl-alpha-D-glucosamine 1-phosphate
Step 1 of 1: UDP-N-acetylglucosamine diphosphorylase (EC 2.7.7.23); glucosamine-1-phosphate N-acetyltransferase (EC 2.3.1.157). Genes: glmU (SSA02_11250, A0A511BPG1)
  N-acetyl-alpha-D-glucosamine 1-phosphate + UTP + H(+) = UDP-N-acetyl-alpha-D-glucosamine + diphosphate [RHEA:13509]
  alpha-D-glucosamine 1-phosphate + acetyl-CoA = N-acetyl-alpha-D-glucosamine 1-phosphate + CoA + H(+) [RHEA:13725]

Pathway: UDP-N-acetyl-alpha-D-glucosamine biosynthesis (nucleotide-sugar biosynthesis) in Swaminathania salitolerans.
